Organism: Pseudidiomarina insulisalsae. Proteins placed by automatic annotation (unreviewed entries).

Sub-pathway: phosphatidylglycerol from CDP-diacylglycerol
Step 2 of 2: phosphatidylglycerophosphatase (EC 3.1.3.27). Genes: CWI71_10095 (A0A432YCQ4)
  a 1,2-diacyl-sn-glycero-3-phospho-(1'-sn-glycero-3'-phosphate) + H2O = a 1,2-diacyl-sn-glycero-3-phospho-(1'-sn-glycerol) + phosphate [RHEA:33751]

Pathway: phosphatidylglycerol biosynthesis (phospholipid metabolism) in Pseudidiomarina insulisalsae.
